Betaine biosynthesis via choline pathway in Machaerirhynchus nigripectus

Class: Amine and polyamine biosynthesis. Proteins placed by automatic annotation (unreviewed entries).

Sub-pathway: betaine aldehyde from choline (cytochrome c reductase route)
Step 1 of 1: choline dehydrogenase (EC 1.1.99.1). Genes: Chdh (MACNIG_R06070, A0A7K6J600)
  choline + A = betaine aldehyde + AH2 [RHEA:17433]
